L-tryptophan biosynthesis in Theobroma cacao

Class: Amino-acid biosynthesis. Proteins placed by automatic annotation (unreviewed entries).

Sub-pathway: L-tryptophan from chorismate
Step 4 of 5: indole-3-glycerol-phosphate synthase (EC 4.1.1.48). Genes: TCM_002432 (A0A061DL51), TCM_002434 (A0A061DLG9), TCM_002431 (A0A061DU77), TCM_045386 (A0A061FT98)
  1-(2-carboxyphenylamino)-1-deoxy-D-ribulose 5-phosphate + H(+) = (1S,2R)-1-C-(indol-3-yl)glycerol 3-phosphate + CO2 + H2O [RHEA:23476]
Step 5 of 5: tryptophan synthase (EC 4.2.1.20). Genes: TCM_004218 (A0A061DQA0), TCM_019615 (A0A061EIT5), TCM_030977 (A0A061F545), TCM_030179 (A0A061GGU3)
  (1S,2R)-1-C-(indol-3-yl)glycerol 3-phosphate + L-serine = D-glyceraldehyde 3-phosphate + L-tryptophan + H2O [RHEA:10532]

Not placed at a step:
Other members. Genes: TCM_042488 (A0A061FKC0), TCM_042564 (A0A061FL81), TCM_041646 (A0A061GWA2)
